Trehalose biosynthesis in Gordonia soli NBRC 108243

Class: Glycan biosynthesis. Proteins placed by automatic annotation (unreviewed entries).

Member: trehalose-phosphatase (EC 3.1.3.12). Genes: otsB (GS4_32_01290, M0QP47)
  alpha,alpha-trehalose 6-phosphate + H2O = alpha,alpha-trehalose + phosphate [RHEA:23420]
Other members. Genes: treZ (GS4_30_00800, M0QN60)
